Polyketide sugar unit biosynthesis - Desulfobulbus propionicus
KEGG pathway dpr00523
Organism: Desulfobulbus propionicus (Prokaryotes > Bacteria > Thermodesulfobacteriota > Desulfobulbus)
Genes are placed on KEGG's reference pathway by orthology. The organism may not use every step.
Class: Metabolism > Metabolism of terpenoids and polyketides

dTDP-L-Rha biosynthesis, Glc-1P => dTDP-L-Rha (module M00793, complete in this genome)
Step 1: D-Glucose 1-phosphate => dTDP-glucose. dTTP + D-Glucose 1-phosphate <=> Diphosphate + dTDP-glucose (R02328, EC 2.7.7.24). Catalysed by glucose-1-phosphate thymidylyltransferase: Despr_0553.
Step 2: dTDP-glucose => dTDP-4-oxo-6-deoxy-D-glucose. dTDP-glucose <=> dTDP-4-oxo-6-deoxy-D-glucose + H2O (R06513, EC 4.2.1.46). Catalysed by dTDP-glucose 4,6-dehydratase: Despr_0555.
Step 3: dTDP-4-oxo-6-deoxy-D-glucose <=> dTDP-4-dehydro-beta-L-rhamnose (R06514, EC 5.1.3.13). Catalysed by dTDP-4-dehydrorhamnose 3,5-epimerase: Despr_0552.
Step 4: dTDP-4-dehydro-beta-L-rhamnose => dTDP-L-rhamnose. dTDP-L-rhamnose + NADP+ <=> dTDP-4-dehydro-beta-L-rhamnose + NADPH + H+ (R02777, EC 1.1.1.133). Catalysed by dTDP-4-dehydrorhamnose reductase: Despr_0554.

Compounds on the reference map, across all species
D-Glucose 1-phosphate; dTDP-4-dehydro-beta-L-rhamnose; dTDP-glucose; dTDP-6-deoxy-beta-L-talose; dTDP-L-rhamnose; dTDP-4-amino-4,6-dideoxy-D-glucose; dTDP-D-glucuronate; dTDP-3,4-dioxo-2,6-dideoxy-D-glucose; dTDP-D-fucose; dTDP-4-dimethylamino-4,6-dideoxy-5-C-methyl-D-allose; dTDP-4-oxo-5-C-methyl-L-rhamnose; dTDP-4-amino-4,6-dideoxy-5-C-methyl-D-allose; dTDP-4-oxo-6-deoxy-D-glucose; dTDP-3-oxo-6-deoxy-D-glucose; dTDP-3-oxo-4,6-dideoxy-D-glucose; dTDP-3-amino-3,4,6-trideoxy-D-glucose; dTDP-D-desosamine; dTDP-6-deoxy-D-allose; dTDP-3-methyl-4-oxo-2,6-dideoxy-L-allose; dTDP-L-mycarose; Maltol; dTDP-L-megosamine; dTDP-L-olivose; dTDP-L-oleandrose; dTDP-4-oxo-2,6-dideoxy-D-glucose; dTDP-3-amino-3,6-dideoxy-D-glucose; dTDP-4-oxo-6-deoxy-D-allose; dTDP-4-oxo-2,6-dideoxy-L-mannose; dTDP-4-oxo-2,6-dideoxy-D-allose; dTDP-D-mycaminose; dTDP-3-amino-2,3,6-trideoxy-4-keto-D-glucose; dTDP-5-dimethyl-L-lyxose; dTDP-3-oxo-2,6-dideoxy-D-glucose; dTDP-2,6-dideoxy-D-kanosamine; dTDP-D-angolosamine; dTDP-4-oxo-2,3,6-trideoxy-D-glucose; dTDP-4-amino-2,3,4,6-tetradeoxy-D-glucose; dTDP-D-forosamine; dTDP-3-methyl-4-oxo-2,6-dideoxy-D-glucose; dTDP-3-amino-3,6-dideoxy-alpha-D-galactopyranose; dTDP-3-dimethylamino-3,6-dideoxy-alpha-D-galactopyranose; dTDP-3-dehydro-6-deoxy-alpha-D-galactopyranose; dTDP-3-acetamido-3,6-dideoxy-alpha-D-galactopyranose; dTDP-alpha-D-fucofuranose; dTDP-3-O-methyl-4-oxo-2,6-dideoxy-L-mannose; dTDP-3-N,N-dimethylamino-2,3,6-trideoxy-4-keto-D-glucose; dTDP-3-N,N-dimethylamino-4-oxo-2,3,6-trideoxy-L-allose; dTDP-4-hydroxyamino-4,6-dideoxy-alpha-D-glucose; dTDP-4-deoxy-4-thio-alpha-D-digitoxose; dTDP-3-O-methyl-beta-L-rhamnose; dTDP-4-oxo-alpha-D-xylose; dTDP-4-oxo-2-deoxy-alpha-D-pentos-2-ene; dTDP-4-oxo-2-deoxy-beta-L-xylose; dTDP-4-amino-2,4-dideoxy-beta-L-xylose; dTDP-4-methylamino-2,4-dideoxy-beta-L-xylose; dTDP-4-ethylamino-3-O-methyl-2,4-dideoxy-L-threo-pentopyranose; dTDP-3-methyl-4-oxo-alpha-D-ribopyranose; dTDP-madurosamine

Modules complete in this genome
- dTDP-L-Rha biosynthesis, Glc-1P => dTDP-L-Rha (M00793)

Related pathways
- Novobiocin biosynthesis; Amino sugar and nucleotide sugar metabolism; Streptomycin biosynthesis
